Cell cycle organisation > mitosis and meiosis > metaphase to anaphase transition > Anaphase-Promoting Complex/Cyclosome (APC/C)-dependent ubiquitination > activator protein (CDC20)
Chara braunii, MapMan bin assignment (PLAZA 5.0)

Identifier: 13.3.3.1.4
Parent bin: Cell cycle organisation > mitosis and meiosis > metaphase to anaphase transition > Anaphase-Promoting Complex/Cyclosome (APC/C)-dependent ubiquitination

Genes assigned to this bin (3):
- CBR_g33929
- CBR_g41292
- CBR_g41293
